Organism: Mus musculus
Source: Rat Genome Database disease ontology annotations
Evidence codes: ISO sequence orthology

Genes annotated directly (1):
- Nos3 (nitric oxide synthase 3, endothelial cell): ISO PMID:29071981

Disease: Diabetic Gastroparesis
Chronic delayed gastric emptying associated with DIABETES MELLITUS and characterized by a triad of postprandial symptoms: nausea, vomiting, and abdominal distension.
Identifier: DOID:9001955
Parent terms: is a gastroparesis
